Target: Haspin
Organism: Mus musculus (translated from human by orthology)
Identifier: A0A0R4J0P2

Regulation collected from pathway and interaction resources:
1. Aurkb (Aurora kinase B) activates Haspin [PhosphoSite, SIGNOR, dbPTM, iPTMnet; PMID 21658950, 18669648]
2. Atm (Serine-protein kinase ATM) acts on Haspin [SPIKE; PMID 17525332]
3. Cdk1 (Cyclin-dependent kinase 1) activates Haspin [PhosphoSite, SIGNOR, iPTMnet; PMID 24413556]
4. Plk1 (Serine/threonine-protein kinase PLK1) activates Haspin [SIGNOR; PMID 24413556]
5. Foxp3 (Forkhead box protein P3) regulates transcription of Haspin [HTRIdb; PMID 20554955]